Protoheme biosynthesis in Edaphobacter aggregans

Class: Porphyrin-containing compound metabolism. Proteins placed by automatic annotation (unreviewed entries).

Sub-pathway: protoheme from protoporphyrin-IX
Step 1 of 1: protoporphyrin ferrochelatase (EC 4.98.1.1); coproporphyrin ferrochelatase (EC 4.99.1.9). Genes: hemH (EDE15_3168, A0A3R9QC16)
  heme b + 2 H(+) = protoporphyrin IX + Fe(2+) [RHEA:22584]
  Fe-coproporphyrin III + 2 H(+) = coproporphyrin III + Fe(2+) [RHEA:49572]

Not placed at a step:
Member: coproporphyrinogen III oxidase (coproporphyrin-forming) (EC 1.3.3.15). Genes: EDE15_3111 (A0A3R9NVA8)
  coproporphyrinogen III + 3 O2 = coproporphyrin III + 3 H2O2 [RHEA:43436]
